Protoporphyrin-IX biosynthesis in Lysinibacillus odysseyi 34hs-1 = NBRC 100172

Class: Porphyrin-containing compound metabolism. Proteins placed by automatic annotation (unreviewed entries).

Sub-pathway: 5-aminolevulinate from L-glutamyl-tRNA(Glu)
Step 1 of 2: glutamyl-tRNA reductase (EC 1.2.1.70). Genes: hemA (CD32_16350, A0A0A3IF62)
  (S)-4-amino-5-oxopentanoate + tRNA(Glu) + NADP(+) = L-glutamyl-tRNA(Glu) + NADPH + H(+) [RHEA:12344]
Step 2 of 2: glutamate-1-semialdehyde 2,1-aminomutase (EC 5.4.3.8). Genes: hemL (CD32_16375, A0A0A3IF67), hemL (CD32_01850, A0A0A3IUD5)
  (S)-4-amino-5-oxopentanoate = 5-aminolevulinate [RHEA:14265]

Sub-pathway: coproporphyrinogen-III from 5-aminolevulinate
Step 1 of 4: porphobilinogen synthase (EC 4.2.1.24). Genes: CD32_16370 (A0A0A3IIX1)
  2 5-aminolevulinate = porphobilinogen + 2 H2O + H(+) [RHEA:24064]
Step 3 of 4: uroporphyrinogen-III synthase (EC 4.2.1.75). Genes: CD32_16365 (A0A0A3IFC0)
  hydroxymethylbilane = uroporphyrinogen III + H2O [RHEA:18965]
Step 4 of 4: uroporphyrinogen decarboxylase (EC 4.1.1.37). Genes: hemE (CD32_18635, A0A0A3IDS1)
  uroporphyrinogen III + 4 H(+) = coproporphyrinogen III + 4 CO2 [RHEA:19865]
